Organism: Shewanella benthica KT99. Proteins placed by automatic annotation (unreviewed entries).

Sub-pathway: protein N(6)-(lipoyl)lysine from octanoyl-[acyl-carrier-protein]
Step 1 of 2: lipoyl(octanoyl) transferase (EC 2.3.1.181). Genes: lipB (KT99_20943, A9DKH9)
  octanoyl-[ACP] + L-lysyl-[protein] = N(6)-octanoyl-L-lysyl-[protein] + holo-[ACP] + H(+) [RHEA:17665]
Step 2 of 2: lipoyl synthase (EC 2.8.1.8). Genes: lipA (KT99_20938, A9DKH4)
  [[Fe-S] cluster scaffold protein carrying a second [4Fe-4S](2+) cluster] + N(6)-octanoyl-L-lysyl-[protein] + 2 oxidized [2Fe-2S]-[ferredoxin] + 2 S-adenosyl-L-methionine + 4 H(+) = [[Fe-S] cluster scaffold protein] + N(6)-[(R)-dihydrolipoyl]-L-lysyl-[protein] + 4 Fe(3+) + 2 hydrogen sulfide + 2 5'-deoxyadenosine + 2 L-methionine + 2 reduced [2Fe-2S]-[ferredoxin] [RHEA:16585]

Pathway: protein lipoylation via endogenous pathway (protein modification) in Shewanella benthica KT99.
